Glycerophospholipid metabolism in Amnibacterium kyonggiense

Class: Membrane lipid metabolism. Proteins placed by automatic annotation (unreviewed entries).

Member: glycerol-3-phosphate dehydrogenase [NAD(P)(+)] (EC 1.1.1.94); glycerol-3-phosphate dehydrogenase (NAD(+)) (EC 1.1.1.8). Genes: gpsA (CLV52_1429, A0A4R7FT36)
  sn-glycerol 3-phosphate + NAD(+) = dihydroxyacetone phosphate + NADH + H(+) [RHEA:11092]
  sn-glycerol 3-phosphate + NADP(+) = dihydroxyacetone phosphate + NADPH + H(+) [RHEA:11096]
